Endocrine resistance - Puma concolor (puma)
KEGG pathway pcoo01522
Organism: Puma concolor (puma) (Eukaryotes > Animals > Mammals > Carnivora)
Projected from a reference pathway through KEGG orthologs, so not all of it need apply to this organism.
Class: Human Diseases > Drug resistance: antineoplastic

Interactions and regulation (reference wiring, genes placed by orthology):
* Endoxifen inhibits ESR1/ESR2.
* Fulvestrant (JAN/USP/INN) inhibits ESR1/ESR2.
* Estradiol-17beta has lost its interaction with ESR1/ESR2.
* ESR1/ESR2 binds NCOA3 group (NCOA3, MED1, CARM1, 112868550 [CARM1]).
* Estradiol-17beta activates GPER1.
* GPER1 activates GNAS/112869430 [GNAS].
* GNAS/112869430 [GNAS] activates SRC and ADCY1 group (ADCY1, ADCY2, ADCY3, ADCY4, ADCY5, ADCY6, ADCY7, ADCY8, ADCY9).
* SRC activates MMP2/MMP9.
* MMP2/MMP9 activates HBEGF.
* HBEGF activates HBEGF.
* HBEGF activates EGFR.
* EGFR activates SHC1 group (SHC1, SHC2, SHC3, SHC4) and PIK3CD group (PIK3CD, PIK3CB, PIK3CA, PIK3R1, PIK3R3).
* SHC1 group activates GRB2.
* GRB2 activates SOS2/SOS1.
* SOS2/SOS1 activates KRAS/NRAS.
* KRAS/NRAS activates ARAF/BRAF/RAF1.
* ARAF/BRAF/RAF1 activates MAP2K1/MAP2K2 by phosphorylation.
* MAP2K1/MAP2K2 activates MAPK3/MAPK1 by phosphorylation.
* MAPK3/MAPK1 activates JUN and FOS by phosphorylation.
* PIK3CD group indirectly activates AKT2/AKT3.
* AKT2/AKT3 indirectly activates MTOR.
* MTOR activates RPS6KB1.
* RPS6KB1 activates NCOA3 group, ESR1/ESR2 and FOS/JUN/SP1 by phosphorylation.
* NCOA3 group binds FOS/JUN/SP1.
* ADCY1 group activates 3',5'-Cyclic AMP.
* 3',5'-Cyclic AMP activates PRKACA/PRKACB.
* PRKACA/PRKACB inhibits ARAF/BRAF/RAF1 by phosphorylation.
* PRKACA/PRKACB activates ESR1/ESR2, NCOA3 group, FOS/JUN/SP1 and RPS6KB1 by phosphorylation.
* ESR1/ESR2 binds NCOR1.
* IGF1 activates IGF1R.
* IGF1R activates SHC1 group and PIK3CD group.
* GPER1 binds PTK2 and SRC.
* PTK2 binds SRC.
* PTK2 activates PIK3CD group.
* Tamoxifen (INN) activates GPER1.
* ERBB2 activates SHC1 group and PIK3CD group.
* NCOA3 group binds SRC.
* SRC activates ESR1/ESR2, NCOA3 group and FOS/JUN/SP1 by phosphorylation.
* MAPK13/MAPK14/MAPK12 activates ESR1/ESR2, NCOA3 group and FOS/JUN/SP1 by phosphorylation.
* JAG1 activates NOTCH2/NOTCH3.
* BCL2 inhibits BAD.
* MAPK8/MAPK10/MAPK9 activates ESR1/ESR2, NCOA3 group and FOS/JUN/SP1 by phosphorylation.
* MDM2 inhibits TP53.
* TP53 activates 112871737 [CDKN2A], CDKN2C, CDKN1A and CDKN1B.
* CDKN1A inhibits CDK4.
* CDK4 inhibits RB1.
* RB1 inhibits E2F1/E2F2/E2F3.
* 112871737 [CDKN2A] inhibits CDK4.
* CDKN1B inhibits CDK4.
* CDKN2C inhibits CDK4.
* DLL1/DLL3/DLL4 activates NOTCH2/NOTCH3.

Genes:
* PIK3CD (112848856): phosphatidylinositol 4,5-bisphosphate 3-kinase catalytic subunit delta isoform [K00922; EC 2.7.1.153]
* PIK3CB (112849397): phosphatidylinositol 4,5-bisphosphate 3-kinase catalytic subunit beta isoform [K00922; EC 2.7.1.153]
* PIK3CA (112849524): phosphatidylinositol 4,5-bisphosphate 3-kinase catalytic subunit alpha isoform [K00922; EC 2.7.1.153]
* MMP2 (112857297): 72 kDa type IV collagenase [K01398; EC 3.4.24.24]
* MMP9 (112869471): LOW QUALITY PROTEIN: matrix metalloproteinase-9 [K01403; EC 3.4.24.35]
* CDK4 (112863780): cyclin-dependent kinase 4 [K02089; EC 2.7.11.22]
* BAD (112852108): bcl2-associated agonist of cell death [K02158]
* BCL2 (112868295): LOW QUALITY PROTEIN: apoptosis regulator Bcl-2 [K02161]
* PIK3R1 (112861619): phosphatidylinositol 3-kinase regulatory subunit alpha isoform X1 [K02649]
* PIK3R3 (112868847): phosphoinositide-3-kinase regulatory subunit alpha/beta/delta [K02649]
* SOS2 (112855446): son of sevenless homolog 2 [K03099]
* SOS1 (112864130): son of sevenless homolog 1 [K03099]
* GPER1 (112860132): G-protein coupled estrogen receptor 1 [K04246]
* PRKACA (112852313): cAMP-dependent protein kinase catalytic subunit alpha [K04345; EC 2.7.11.11]
* PRKACB (112871920): cAMP-dependent protein kinase catalytic subunit beta isoform X1 [K04345; EC 2.7.11.11]
* EGFR (112860068): epidermal growth factor receptor [K04361; EC 2.7.10.1]
* GRB2 (112864567): growth factor receptor-bound protein 2 isoform X1 [K04364]
* BRAF (112866443): serine/threonine-protein kinase B-raf [K04365; EC 2.7.11.1]
* RAF1 (112859466): RAF proto-oncogene serine/threonine-protein kinase isoform X1 [K04366; EC 2.7.11.1]
* MAP2K1 (112855545): dual specificity mitogen-activated protein kinase kinase 1 [K04368; EC 2.7.12.2]
* MAP2K2 (112852828): dual specificity mitogen-activated protein kinase kinase 2 [K04369; EC 2.7.12.2]
* MAPK3 (112856394): mitogen-activated protein kinase 3 [K04371; EC 2.7.11.24]
* MAPK1 (112870302): mitogen-activated protein kinase 1 [K04371; EC 2.7.11.24]
* FOS (112854981): proto-oncogene c-Fos [K04379]
* MAPK8 (112854846): mitogen-activated protein kinase 8 isoform X1 [K04440; EC 2.7.11.24]
* MAPK10 (112859092): mitogen-activated protein kinase 10 isoform X1 [K04440; EC 2.7.11.24]
* MAPK9 (112861322): mitogen-activated protein kinase 9 isoform X1 [K04440; EC 2.7.11.24]
* MAPK13 (112862836): mitogen-activated protein kinase 13 [K04441; EC 2.7.11.24]
* MAPK14 (112862837): mitogen-activated protein kinase 14 [K04441; EC 2.7.11.24]
* MAPK12 (112863384): mitogen-activated protein kinase 12 [K04441; EC 2.7.11.24]
* JUN (112872218): transcription factor AP-1 [K04448]
* TP53 (112856999): LOW QUALITY PROTEIN: cellular tumor antigen p53 [K04451]
* AKT2 (112851313): RAC-beta serine/threonine-protein kinase [K04456; EC 2.7.11.1]
* AKT3 (112863208): RAC-gamma serine/threonine-protein kinase [K04456; EC 2.7.11.1]
* GNAS (112869078): guanine nucleotide-binding protein G(s) subunit alpha-like [K04632]
* 112869430: neuroendocrine secretory protein 55 [K04632]
* NCOR1 (112857128): nuclear receptor corepressor 1 isoform X1 [K04650]
* SP1 (112867279): transcription factor Sp1 isoform X1 [K04684]
* RPS6KB1 (112852203): ribosomal protein S6 kinase beta-1 isoform X1 [K04688; EC 2.7.11.1]
* ERBB2 (112854095): receptor tyrosine-protein kinase erbB-2 [K05083; EC 2.7.10.1]
* IGF1R (112855479): insulin-like growth factor 1 receptor [K05087; EC 2.7.10.1]
* IGF1 (112863499): insulin-like growth factor I isoform X1 [K05459]
* ABCB11 (112871873): bile salt export pump isoform X1 [K05664]
* SRC (112869273): proto-oncogene tyrosine-protein kinase Src [K05704; EC 2.7.10.2]
* PTK2 (112859711): focal adhesion kinase 1-like [K05725; EC 2.7.10.2]
* CARM1 (112852273): type I protein arginine methyltransferase [K05931; EC 2.1.1.319]
* 112868550: type I protein arginine methyltransferase [K05931; EC 2.1.1.319]
* DLL1 (112849267): delta [K06051]
* DLL3 (112851303): delta [K06051]
* DLL4 (112855618): delta [K06051]
* JAG1 (112869589): protein jagged-1 [K06052]
* SHC1 (112851716): SHC-transforming protein 1 [K06279]
* RB1 (112860822): retinoblastoma-associated protein [K06618]
* E2F3 (112853567): LOW QUALITY PROTEIN: transcription factor E2F3 [K06620]
* 112871737: cyclin-dependent kinase inhibitor 2A-like [K06621]
* CDKN2C (112848354): cyclin-dependent kinase 4 inhibitor C [K06622]
* CDKN1B (112867392): cyclin-dependent kinase inhibitor 1B [K06624]
* CDKN1A (112862831): cyclin-dependent kinase inhibitor 1 [K06625]
* MDM2 (112863934): E3 ubiquitin-protein ligase Mdm2 isoform X1 [K06643; EC 2.3.2.27]
* MTOR (112848905): serine/threonine-protein kinase mTOR [K07203; EC 2.7.11.1]
* KRAS (112868012): GTPase KRas isoform X1 [K07827]
* NRAS (112848478): GTPase NRas [K07828]
* ADCY1 (112859788): adenylate cyclase type 1 [K08041; EC 4.6.1.1]
* ADCY2 (112860207): adenylate cyclase type 2 [K08042; EC 4.6.1.1]
* ADCY3 (112864041): adenylate cyclase type 3 isoform X1 [K08043; EC 4.6.1.1]
* ADCY4 (112855238): adenylate cyclase type 4 [K08044; EC 4.6.1.1]
* ADCY5 (112849881): adenylate cyclase type 5 [K08045; EC 4.6.1.1]
* ADCY6 (112867731): adenylate cyclase type 6 [K08046; EC 4.6.1.1]
* ADCY7 (112857348): adenylate cyclase type 7 [K08047; EC 4.6.1.1]
* ADCY8 (112859389): adenylate cyclase type 8 [K08048; EC 4.6.1.1]
* ADCY9 (112853291): adenylate cyclase type 9 [K08049; EC 4.6.1.1]
* HBEGF (112860906): proheparin-binding EGF-like growth factor [K08523]
* ESR1 (112862113): estrogen receptor isoform X1 [K08550]
* ESR2 (112855128): estrogen receptor beta [K08551]
* ARAF (112870575): serine/threonine-protein kinase A-Raf [K08845; EC 2.7.11.1]
* E2F2 (112862285): transcription factor E2F2 [K09389]
* NCOA3 (112869122): nuclear receptor coactivator 3 [K11256; EC 2.3.1.48]
* MED1 (112854090): mediator of RNA polymerase II transcription subunit 1 [K15144]
* SHC2 (112852752): SHC-transforming protein 2 [K17447]
* SHC3 (112868533): SHC-transforming protein 3 [K17448]
* SHC4 (112856265): SHC-transforming protein 4 [K17449]
* E2F1 (112869529): transcription factor E2F1 [K17454]
* NOTCH2 (112865106): Notch 2 [K20994]
* NOTCH3 (112852347): Notch 3 [K20995]
